Organism: Vibrio hepatarius. Proteins placed by automatic annotation (unreviewed entries).

Member: N-acetylmuramic acid 6-phosphate etherase (EC 4.2.1.126). Genes: murQ (AKJ31_16650, A0A0M0HWN6), murQ (AKJ31_09015, A0A0M0I154)
  N-acetyl-D-muramate 6-phosphate + H2O = N-acetyl-D-glucosamine 6-phosphate + (R)-lactate [RHEA:26410]

Pathway: N-acetylmuramate degradation (amino-sugar metabolism) in Vibrio hepatarius.
